Pathway: Nucleotide excision repair - Agarivorans sediminis
KEGG pathway agz03420
Organism: Agarivorans sediminis (Prokaryotes > Bacteria > other Gammaproteobacteria > Agarivorans)
The steps and any description are KEGG's general ones. This genome's genes are matched to them by orthology.
Class: Genetic Information Processing > Replication and repair

Nucleotide excision repair (NER) is a mechanism to recognize and repair bulky DNA damage caused by compounds, environmental carcinogens, and exposure to UV-light. In humans hereditary defects in the NER pathway are linked to at least three diseases: xeroderma pigmentosum (XP), Cockayne syndrome (CS), and trichothiodystrophy (TTD). The repair of damaged DNA involves at least 30 polypeptides within two different sub-pathways of NER known as transcription-coupled repair (TCR-NER) and global genome repair (GGR-NER). TCR refers to the expedited repair of lesions located in the actively transcribed strand of genes by RNA polymerase II (RNAP II). In GGR-NER the first step of damage recognition involves XPC-hHR23B complex together with XPE complex (in prokaryotes, uvrAB complex). The following steps of GGR-NER and TCR-NER are similar.

Genes
mfd (M0C34_11370): transcription-repair coupling factor [K03723; EC 5.6.2.4]
uvrA (M0C34_02595): excinuclease ABC subunit UvrA [K03701]
uvrB (M0C34_09710): excinuclease ABC subunit UvrB [K03702]
uvrC (M0C34_08545): excinuclease ABC subunit UvrC [K03703]
uvrD (M0C34_20095): DNA helicase II [K03657; EC 5.6.2.4]
polA (M0C34_20060): DNA polymerase I [K02335; EC 2.7.7.7]
ligA (M0C34_06080): NAD-dependent DNA ligase LigA [K01972; EC 6.5.1.2]
